Organism: Ectothiorhodospira marina. Proteins placed by automatic annotation (unreviewed entries).

Member: apolipoprotein N-acyltransferase (EC 2.3.1.269). Genes: lnt (SAMN05444515_1077, A0A1H7L3N4)
  N-terminal S-1,2-diacyl-sn-glyceryl-L-cysteinyl-[lipoprotein] + a glycerophospholipid = N-acyl-S-1,2-diacyl-sn-glyceryl-L-cysteinyl-[lipoprotein] + a 2-acyl-sn-glycero-3-phospholipid + H(+) [RHEA:48228]

Pathway: lipoprotein biosynthesis (N-acyl transfer) (protein modification) in Ectothiorhodospira marina.
